Glyoxylate and dicarboxylate metabolism in Nitrosospira lacus APG3
Subsystem of EMBL GEMs Nitrosospira lacus APG3, a genome-scale metabolic model of Nitrosospira lacus APG3. It holds 3 reactions and 4 genes.
The model file names no subsystems; reactions are grouped by the subsystem or pathway that their identifiers have in BiGG, VMH, KEGG or MetaCyc, so a group may be only a fragment of its pathway.

1. Glycolate oxidase (GLYCTO1), EC 1.1.3.15
   Glycolate + O2 => Glyoxylate + Hydrogen peroxide  (cytosol)
   Genes: WP_004175404.1 and WP_004175406.1 and WP_004175407.1

2. Glyoxylate oxidase (GLXO1)
   Glyoxylate + H2O + NAD+ => 2 H+ + NADH + Oxalate  (cytosol)
   Genes: WP_004178112.1

3. Serine-glyoxilate aminotransferase (SPT_syn), EC 2.6.1.45
   Glyoxylate + L-Serine <=> Glycine + Hydroxypyruvate  (cytosol)